Transport, extracellular in Halolactibacillus alkaliphilus CGMCC 1 6843
Subsystem of EMBL GEMs Halolactibacillus alkaliphilus CGMCC 1 6843, a genome-scale metabolic model of Halolactibacillus alkaliphilus CGMCC 1 6843. It holds 24 reactions and 12 genes.
The model file names no subsystems; reactions are grouped by the subsystem or pathway that their identifiers have in BiGG, VMH, KEGG or MetaCyc, so a group may be only a fragment of its pathway.

reaction | equation | compartment | EC | gene rule | PMID
4 aminobutyrate reversible transport in via proton symport | 4-Aminobutanoate [extracellular space] + H+ [extracellular space] <-> 4-Aminobutanoate [cytosol] + H+ [cytosol] | several | - | - | -
Acetaldehyde reversible transport | Acetaldehyde [extracellular space] <-> Acetaldehyde [cytosol] | several | - | none (spontaneous) | -
L alanine reversible transport via proton symport | L-Alanine [extracellular space] + H+ [extracellular space] <-> L-Alanine [cytosol] + H+ [cytosol] | several | - | WP_089803659.1 | -
Alanine-Sodium symporter | L-Alanine [extracellular space] + Sodium [extracellular space] -> L-Alanine [cytosol] + Sodium [cytosol] | several | - | WP_089803659.1 | -
L arganine reversible transport via proton symport | L-Arginine [extracellular space] + H+ [extracellular space] -> L-Arginine [cytosol] + H+ [cytosol] | several | - | WP_089799998.1 | -
Benzoate transport (diffusion) | Benzoate [extracellular space] <-> Benzoate [cytosol] | several | - | none (spontaneous) | -
Lysine/Cadaverine antiporter | 1,5-Diaminopentane [cytosol] + H+ [extracellular space] + L-Lysine [extracellular space] -> H+ [cytosol] + L-Lysine [cytosol] + 1,5-Diaminopentane [extracellular space] | several | - | - | -
Choline transport via proton symport | Choline [extracellular space] + H+ [extracellular space] <-> Choline [cytosol] + H+ [cytosol] | several | - | - | -
CO2 transporter via diffusion | CO2 [extracellular space] <-> CO2 [cytosol] | several | - | none (spontaneous) | -
D lactate transport via proton symport | H+ [extracellular space] + D-Lactate [extracellular space] <-> H+ [cytosol] + D-Lactate [cytosol] | several | - | WP_089799320.1 | -
Deoxyribose transport via ABC system | ATP [cytosol] + H2O [cytosol] + Deoxyribose [extracellular space] -> ADP [cytosol] + H+ [cytosol] + Phosphate [cytosol] + Deoxyribose [cytosol] | several | - | - | -
Ethanolamine transport via diffusion  extracellular | Ethanolamine [extracellular space] <-> Ethanolamine [cytosol] | several | - | - | -
Fumarate transport via proton symport (3 H) | Fumarate [extracellular space] + 3 H+ [extracellular space] -> Fumarate [cytosol] + 3 H+ [cytosol] | several | - | WP_089802795.1 | -
Glycine reversible transport via proton symport | Glycine [extracellular space] + H+ [extracellular space] <-> Glycine [cytosol] + H+ [cytosol] | several | - | WP_089803659.1 | -
Guanine reversible transport via proton symport | Guanine [extracellular space] + H+ [extracellular space] -> Guanine [cytosol] + H+ [cytosol] | several | - | WP_089799051.1 or WP_089802392.1 | -
H2O transport via diffusion | H2O [extracellular space] <-> H2O [cytosol] | several | - | none (spontaneous) | -
H2St | Hydrogen sulfide [extracellular space] <-> Hydrogen sulfide [cytosol] | several | - | none (spontaneous) | -
Hypoxanthine reversible transport via proton symport | H+ [extracellular space] + Hypoxanthine [extracellular space] -> H+ [cytosol] + Hypoxanthine [cytosol] | several | - | WP_089799051.1 or WP_089802392.1 | -
Potassium reversible transport  via proton symport | H+ [extracellular space] + Potassium [extracellular space] -> H+ [cytosol] + Potassium [cytosol] | several | - | WP_089802978.1 or (WP_089802264.1 and WP_089802267.1) or (WP_089802978.1 and WP_089803409.1) | -
Sodium proton antiporter (H:NA is 1.5) | 2 Sodium [cytosol] + 3 H+ [extracellular space] -> 3 H+ [cytosol] + 2 Sodium [extracellular space] | several | - | WP_089802679.1 | -
Ammonia reversible transport | Ammonium [extracellular space] <-> Ammonium [cytosol] | several | - | WP_089803132.1 (can also be spontaneous) | -
O2 transport  diffusion | O2 [extracellular space] <-> O2 [cytosol] | several | - | none (spontaneous) | -
Spermidine transport out via proton antiport | Spermidine [cytosol] + H+ [extracellular space] -> H+ [cytosol] + Spermidine [extracellular space] | several | - | - | -
Thiamine transport in via proton symport | H+ [extracellular space] + Thiamin [extracellular space] -> H+ [cytosol] + Thiamin [cytosol] | several | - | - | -

Genes: WP_089803659.1, WP_089799998.1, WP_089799320.1, WP_089802795.1, WP_089799051.1, WP_089802392.1, WP_089802978.1, WP_089802264.1, WP_089802267.1, WP_089803409.1, WP_089802679.1, WP_089803132.1